Cobalamine/B12 biosynthesis in Acuticoccus I52.16.1

Genome GCF_022865125.1 (Alphaproteobacteria); 20 of 24 orthologous groups present.

- CysG, Uroporphyrinogen-III C-methyltransferase (COG0007; EC 2.1.1.107): MRB58_RS15415 (WP_244782003.1, 489 aa)
  uroporphyrinogen III + 2 S-adenosyl-L-methionine = precorrin-2 + 2 S-adenosyl-L-homocysteine + H(+)
- CobF, Precorrin-2 methylase (COG2243; EC 2.1.1.130): MRB58_RS06720 (WP_244780949.1, 828 aa)
  precorrin-2 + S-adenosyl-L-methionine = precorrin-3A + S-adenosyl-L-homocysteine + H(+)
- CobJ, Precorrin-3B methylase (COG1010; EC 2.1.1.131): MRB58_RS06720 (WP_244780949.1, 828 aa)
  precorrin-3B + S-adenosyl-L-methionine = precorrin-4 + S-adenosyl-L-homocysteine + 3 H(+)
- CobM, Precorrin-4 methylase (COG2875; EC 2.1.1.133;EC 2.1.1.271): MRB58_RS06725 (WP_244780950.1, 259 aa)
  precorrin-4 + S-adenosyl-L-methionine = precorrin-5 + S-adenosyl-L-homocysteine; Co-precorrin-4 + S-adenosyl-L-methionine = Co-precorrin-5A + S-adenosyl-L-homocysteine + H(+)
- CobK, Precorrin-6x reductase (COG2099; EC 1.3.1.54): MRB58_RS17170 (WP_244778325.1, 241 aa)
  precorrin-6B + NADP(+) = precorrin-6A + NADPH + 2 H(+)
- CobL, Precorrin-6B methylase 1 (COG2241; EC 2.1.1.132): MRB58_RS06715 (WP_244780948.1, 405 aa)
  precorrin-6B + 2 S-adenosyl-L-methionine = precorrin-8X + 2 S-adenosyl-L-homocysteine + CO2 + 3 H(+)
- CobL, Precorrin-6B methylase 2 (COG2242; EC 2.1.1.132): MRB58_RS06715 (WP_244780948.1, 405 aa)
  precorrin-6B + 2 S-adenosyl-L-methionine = precorrin-8X + 2 S-adenosyl-L-homocysteine + CO2 + 3 H(+)
- CobH, Precorrin-8X methylmutase CbiC/CobH (COG2082; EC 5.4.99.61): MRB58_RS06710 (WP_244781915.1, 223 aa)
  precorrin-8X + 3 H(+) = hydrogenobyrinate
- CobB, Cobyrinic acid a,c-diamide synthase (COG1797; EC 6.3.5.9;EC6.3.5.11): MRB58_RS17155 (WP_256461681.1, 436 aa)
  hydrogenobyrinate + 2 L-glutamine + 2 ATP + 2 H2O = hydrogenobyrinate a,c-diamide + 2 L-glutamate + 2 ADP + 2 phosphate + 2 H(+); cob(II)yrinate + 2 L-glutamine + 2 ATP + 2 H2O = cob(II)yrinate a,c diamide + 2 L-glutamate + 2 ADP + 2 phosphate + 2 H(+)
- CobN, Cobalamin biosynthesis protein CobN, Mg-chelatase (COG1429; EC 6.6.1.2): MRB58_RS18525 (WP_244778569.1, 1234 aa)
  hydrogenobyrinate a,c-diamide + Co(2+) + ATP + H2O = cob(II)yrinate a,c diamide + ADP + phosphate + 5 H(+)
- CobT2, Cobalamin biosynthesis cobaltochelatase CobT subunit (COG4547; EC 6.6.1.2): MRB58_RS12955 (WP_244777548.1, 634 aa)
  hydrogenobyrinate a,c-diamide + Co(2+) + ATP + H2O = cob(II)yrinate a,c diamide + ADP + phosphate + 5 H(+)
- BtuR, ATP:corrinoid adenosyltransferase (COG2109; EC 2.5.1.17): MRB58_RS22125 (WP_244779264.1, 203 aa)
  (1) 2 cob(II)alamin + reduced [electron-transfer flavoprotein] + 2 ATP = 2 adenosylcob(III)alamin + 2 triphosphate + oxidized [electron-transfer flavoprotein] + 3 H(+). (2) 2 cob(II)yrinate a,c diamide + reduced [electron-transfer flavoprotein] + 2 ATP = 2 adenosylcob(III)yrinate a,c-diamide + 2 triphosphate + oxidized [electron-transfer flavoprotein] + 3 H(+)
- PduO, Cob(II)alamin adenosyltransferase (COG2096; EC 2.5.1.17): MRB58_RS13020 (WP_244777561.1, 190 aa)
  (1) 2 cob(II)alamin + reduced [electron-transfer flavoprotein] + 2 ATP = 2 adenosylcob(III)alamin + 2 triphosphate + oxidized [electron-transfer flavoprotein] + 3 H(+). (2) 2 cob(II)yrinate a,c diamide + reduced [electron-transfer flavoprotein] + 2 ATP = 2 adenosylcob(III)yrinate a,c-diamide + 2 triphosphate + oxidized [electron-transfer flavoprotein] + 3 H(+)
- CobQ, Cobyric acid synthase (COG1492; EC 6.3.5.10): MRB58_RS22135 (WP_244779268.1, 495 aa)
  adenosylcob(III)yrinate a,c-diamide + 4 L-glutamine + 4 ATP + 4 H2O = adenosylcob(III)yrate + 4 L-glutamate + 4 ADP + 4 phosphate + 4 H(+)
- CbiB, Cobalamin biosynthesis protein CobD/CbiB (COG1270; EC 6.3.1.10): MRB58_RS22140 (WP_244779270.1, 304 aa)
  (1) (R)-1-aminopropan-2-yl phosphate + adenosylcob(III)yrate + ATP = adenosylcob(III)inamide phosphate + ADP + phosphate + H(+). (2) (R)-1-aminopropan-2-ol + adenosylcob(III)yrate + ATP = adenosylcob(III)inamide + ADP + phosphate + H(+)
- CobU, Adenosyl cobinamide kinase/adenosyl cobinamide phosphate guanylyltransferase (COG2087; EC 2.7.7.62;EC 2.7.1.156): MRB58_RS03190 (WP_244781881.1, 177 aa)
  adenosylcob(III)inamide phosphate + GTP + H(+) = adenosylcob(III)inamide-GDP + diphosphate; (1) adenosylcob(III)inamide + GTP = adenosylcob(III)inamide phosphate + GDP + H(+). (2) adenosylcob(III)inamide + ATP = adenosylcob(III)inamide phosphate + ADP + H(+)
- CobS, Cobalamin synthase CobS (adenosylcobinamide-GDP ribazoletransferase) (COG0368; EC 2.7.8.26): MRB58_RS00050 (WP_244779526.1, 253 aa)
  (1) alpha-ribazole + adenosylcob(III)inamide-GDP = adenosylcob(III)alamin + GMP + H(+). (2) alpha-ribazole 5'-phosphate + adenosylcob(III)inamide-GDP = adenosylcob(III)alamin 5'-phosphate + GMP + H(+)
- CbiG, Cobalt-precorrin 5A hydrolase (COG2073; EC 3.7.1.12): MRB58_RS06720 (WP_244780949.1, 828 aa)
  Co-precorrin-5A + H2O = Co-precorrin-5B + acetaldehyde + H(+)
- CbiD, Cobalt-precorrin-5B methyltransferase (COG1903; EC 2.1.1.195): MRB58_RS17165 (WP_244778324.1, 363 aa)
  Co-precorrin-5B + S-adenosyl-L-methionine = Co-precorrin-6A + S-adenosyl-L-homocysteine
- CobT, NaMN:DMB phosphoribosyltransferase (COG2038; EC 2.4.2.21): MRB58_RS00040 (WP_244779523.1, 338 aa)
  5,6-dimethylbenzimidazole + nicotinate beta-D-ribonucleotide = alpha-ribazole 5'-phosphate + nicotinate + H(+)
Not found in this genome: CobY (COG2266), CbiK (COG4822), SirB (COG2138), CbiZ (COG1865)
